L-cysteine biosynthesis VII (from S-sulfo-L-cysteine) in Paragemmobacter aquarius
Subsystem of Gemmobacter-aquarius (paromita98/RECONSTRUCTION-OF-GENOME-SCALE-METABOLIC-MODEL), a genome-scale metabolic model of Paragemmobacter aquarius. It holds 4 reactions and 1 gene.

1. acetyl-CoA:L-serine O-acetyltransferase (rxn00423_c0), EC 2.3.1.30
   Acetyl-CoA + L-Serine -> CoA + O-Acetyl-L-serine  (cytosol)
   Genes: NZ_CP028918_1_2252175_2251411
   KEGG R00586; MetaNetX MNXR104275

2. Glutathione:protein-disulfide oxidoreductase (rxn06256_c0), EC 1.8.4.2
   2 GSH + Insulin <-> Oxidized glutathione + Insulin dithiol  (cytosol)

3. Glutathione:protein-disulfide oxidoreductase (rxn06527_c0), EC 1.8.4.2
   Oxidized glutathione + Protein dithiol <-> 2 GSH + Protein disulfide  (cytosol)
   KEGG R03915; MetaNetX MNXR100445

4. glutaredoxin reductase (rxn08670_c0), EC 1.8.4.2
   2 GSH + glutaredoxin (oxidized) <-> Oxidized glutathione + glutaredoxin (reduced)  (cytosol)